# Polyketide sugar unit biosynthesis - Pseudomonas fluorescens SBW25
KEGG pathway pfs00523
Organism: Pseudomonas fluorescens SBW25 (Prokaryotes > Bacteria > other Gammaproteobacteria > Pseudomonas)
Genes are placed on KEGG's reference pathway by orthology. The organism may not use every step.
Class: Metabolism > Metabolism of terpenoids and polyketides

dTDP-L-Rha biosynthesis, Glc-1P => dTDP-L-Rha (module M00793, complete in this genome)
Step 1: D-Glucose 1-phosphate => dTDP-glucose. dTTP + D-Glucose 1-phosphate <=> Diphosphate + dTDP-glucose (R02328, EC 2.7.7.24). Catalysed by glucose-1-phosphate thymidylyltransferase: rfbA (PFLU_0290).
Step 2: dTDP-glucose => dTDP-4-oxo-6-deoxy-D-glucose. dTDP-glucose <=> dTDP-4-oxo-6-deoxy-D-glucose + H2O (R06513, EC 4.2.1.46). Catalysed by dTDP-glucose 4,6-dehydratase: rfbB (PFLU_0291).
Step 3: dTDP-4-oxo-6-deoxy-D-glucose <=> dTDP-4-dehydro-beta-L-rhamnose (R06514, EC 5.1.3.13). Catalysed by dTDP-4-dehydrorhamnose 3,5-epimerase: rfbC (PFLU_0289).
Step 4: dTDP-4-dehydro-beta-L-rhamnose => dTDP-L-rhamnose. dTDP-L-rhamnose + NADP+ <=> dTDP-4-dehydro-beta-L-rhamnose + NADPH + H+ (R02777, EC 1.1.1.133). Catalysed by dTDP-4-dehydrorhamnose reductase: PFLU_0288, PFLU_5484.

Modules complete in this genome
- dTDP-L-Rha biosynthesis, Glc-1P => dTDP-L-Rha (M00793)
